Organism: endosymbiont of Acanthamoeba UWC8, genome GCF_000730245.1 (Alphaproteobacteria); 2 of 11 orthologous groups of one pathway present.

- NrdB, Ribonucleotide reductase beta subunit (COG0208; EC 1.17.4.1): I862_RS01385 (WP_038538108.1, 322 aa)
- NrdA, Ribonucleotide reductase alpha subunit (COG0209; EC 1.17.4.1): I862_RS03905 (WP_084173783.1, 628 aa)
Not found in this genome: Cdd (COG0295), SsnA (COG0402), Upp (COG0035), PyrR (COG2065), Udk (COG0572), DeoA (COG0213), Tdk (COG1435), Udp (COG2820), URH1 (COG1957)

Pathway or system: Pyrimidine salvage.
